A KEGG organism pathway
Organism: Neoarius graeffei (lesser salmon catfish) (Eukaryotes > Animals > Fishes > Siluriformes)
Projected from a reference pathway through KEGG orthologs, so not all of it need apply to this organism.

## Reaction sequence 1
1. sn-Glycerol 3-phosphate => 1-Acyl-sn-glycerol 3-phosphate. sn-Glycerol 3-phosphate + Acyl-CoA <=> 1-Acyl-sn-glycerol 3-phosphate + CoA (R00851, EC 2.3.1.15). Catalysed by glycerol-3-phosphate O-acyltransferase 1/2: gpat2 (132892848), gpam (132898393); glycerol-3-phosphate O-acyltransferase 3/4: agpat9l (132872702), gpat4 (132873419), 132892888, gpat3 (132895401).
2. 1-Acyl-sn-glycerol 3-phosphate => Phosphatidate. Phosphatidate + CoA <=> 1-Acyl-sn-glycerol 3-phosphate + Acyl-CoA (R02241, EC 2.3.1.51). Catalysed by lysophosphatidate acyltransferase: agpat2 (132895308); lysocardiolipin and lysophospholipid acyltransferase: lclat1 (132889088); lysophospholipid acyltransferase 1/2: mboat2b (132883816), mboat1 (132886373), mboat2a (132894371); lysophosphatidic acid acyltransferase / lysophosphatidylinositol acyltransferase: agpat3 (132866204), agpat4 (132883189); lysophosphatidiate acyltransferase: agpat5 (132889192).
3. Phosphatidate => 1,2-Diacyl-sn-glycerol. Phosphatidate + H2O <=> 1,2-Diacyl-sn-glycerol + Orthophosphate (R02239, EC 3.1.3.4). Catalysed by phospholipid phosphatase: plpp2a (132871750), plpp1a (132873396), 132882011, plpp3 (132883677), plpp1b (132893098), ppap2d (132900403); phosphatidate phosphatase LPIN: lpin1b (132881413), zgc:123305 (132885152), lpin2 (132893205), 132893783, lpin1a (132894131); diacylglycerol diphosphate phosphatase / phosphatidate phosphatase: plpp5 (132873581), plpp4 (132889161).
4. 1,2-Diacyl-sn-glycerol => Triacylglycerol. Triacylglycerol + CoA <=> 1,2-Diacyl-sn-glycerol + Acyl-CoA (R02251, EC 2.3.1.20). Catalysed by diacylglycerol O-acyltransferase 1: dgat1b (132886807), dgat1a (132900483); diacylglycerol O-acyltransferase 2: dgat2 (132873100), mogat3b (132875617).

## Reaction sequence 2
1. Triacylglycerol => 1,2-Diacyl-sn-glycerol. Triacylglycerol + H2O <=> 1,2-Diacyl-sn-glycerol + Fatty acid (R02250, EC 3.1.1.3). Catalysed by bile salt-stimulated lipase: cel.2 (132895774); patatin-like phospholipase domain-containing protein 3: pnpla3 (132869888), 132889933; pancreatic lipase-related protein 1: 132888649; patatin-like phospholipase domain-containing protein 2: pnpla2 (132881699); hepatic triacylglycerol lipase: lipca (132875105), lipcb (132881763); endothelial lipase: lipg (132892707).
2. 1,2-Diacyl-sn-glycerol => 1-Acylglycerol. 1,2-Diacyl-sn-glycerol + H2O <=> 1-Acylglycerol + Fatty acid (R02687, EC 3.1.1.3). Catalysed by bile salt-stimulated lipase: cel.2; patatin-like phospholipase domain-containing protein 3: pnpla3, 132889933; pancreatic lipase-related protein 1: 132888649; patatin-like phospholipase domain-containing protein 2: pnpla2; hepatic triacylglycerol lipase: lipca, lipcb; endothelial lipase: lipg.
3. 1-Acylglycerol => Glycerol. 1-Acylglycerol + H2O <=> Glycerol + Fatty acid (R01351, EC 3.1.1.23). Catalysed by acylglycerol lipase: mgll (132893248); abhydrolase domain-containing protein 16A: abhd16a (132886637).

## Further reactions
- Glycerol => sn-Glycerol 3-phosphate. ATP + Glycerol <=> ADP + sn-Glycerol 3-phosphate (R00847, EC 2.7.1.30). Catalysed by glycerol kinase: gk (132866731), 132892102.
- 1-Acylglycerol => 1-Acyl-sn-glycerol 3-phosphate. ATP + 1-Acylglycerol <=> ADP + 1-Acyl-sn-glycerol 3-phosphate (R02757, EC 2.7.1.94). Catalysed by acylglycerol kinase: agk (132888015).
- 1-Acylglycerol => 1,2-Diacyl-sn-glycerol. Acyl-CoA + 1-Acylglycerol <=> CoA + 1,2-Diacyl-sn-glycerol (R03755, EC 2.3.1.22). Catalysed by 2-acylglycerol O-acyltransferase 2: mogat2 (132873711), mogat3a (132896794); DGAT1/2-independent enzyme synthesizing storage lipids: tmem68 (132871123).
- 1,2-Diacyl-sn-glycerol => Phosphatidate. ATP + 1,2-Diacyl-sn-glycerol <=> ADP + Phosphatidate (R02240, EC 2.7.1.107). Catalysed by diacylglycerol kinase (ATP): 132868291, dgki (132869757), dgkza (132874963), dgkzb (132881713), dgke (132884715), dgkh (132891845), dgkg (132891866), si:dkey-172j4.3 (132892620), dgkaa (132897162), 132900921.
- Triacylglycerol => Fatty acid + 1,2-Diacyl-sn-glycerol. Glycerol + Fatty acid <=> Triacylglycerol (R01350, EC 3.1.1.34). Catalysed by lipoprotein lipase: lplb (132871804), lpl2a (132899003), lpla (132899410).
- 1-Acylglycerol => 1,2-Diacyl-sn-glycerol. 2,3-Dehydroacyl-CoA + 1-Acylglycerol <=> CoA + 1,2-Diacyl-sn-glycerol (R03756, EC 2.3.1.22). Catalysed by 2-acylglycerol O-acyltransferase 2: mogat2, mogat3a; DGAT1/2-independent enzyme synthesizing storage lipids: tmem68.
- Glycerone => Glycerone phosphate. ATP + Glycerone <=> ADP + Glycerone phosphate (R01011, EC 2.7.1.29). Catalysed by triose/dihydroxyacetone kinase / FAD-AMP lyase (cyclizing): tkfc (132872461).
- Glycerol <=> D-Glyceraldehyde. Glycerol + NAD+ <=> D-Glyceraldehyde + NADH + H+ (R01036, EC 1.1.1.21). Catalysed by aldehyde reductase: akr1b1.2 (132869934).
- D-Glyceraldehyde <=> D-Glycerate. D-Glyceraldehyde + NAD+ + H2O <=> D-Glycerate + NADH + H+ (R01752, EC 1.2.1.3). Catalysed by aldehyde dehydrogenase (NAD+): aldh16a1 (132868993), 132872218, aldh3a2b (132895653), 132901476; aldehyde dehydrogenase family 9 member A1: aldh9a1b (132891253), aldh9a1a.1 (132893204); aldehyde dehydrogenase family 7 member A1: aldh7a1 (132873286).
- D-Glycerate => 2-Phospho-D-glycerate. D-Glycerate + ATP <=> 2-Phospho-D-glycerate + ADP (R08572, EC 2.7.1.165). Catalysed by glycerate 2-kinase: glyctk (132885015).
- Glycerol <=> D-Glyceraldehyde. Glycerol + NADP+ <=> D-Glyceraldehyde + NADPH + H+ (R01041, EC 1.1.1.2, 1.1.1.21). Catalysed by alcohol dehydrogenase (NADP+): akr1a1b (132885358); aldehyde reductase: akr1b1.2.

Name of this pathway: Glycerolipid metabolism - Neoarius graeffei (lesser salmon catfish)
KEGG pathway ngra00561
Class: Metabolism > Lipid metabolism

## Modules complete in this genome
- Acylglycerol degradation (M00098)
- Triacylglycerol biosynthesis (M00089)
